One subsystem of AGORA2 Eubacterium cellulosolvens 6, a genome-scale metabolic model of Eubacterium cellulosolvens 6, version 2.01: 4 reactions and 2 genes.

- Dimethylallyl diphosphate + Isopentenyl diphosphate → Geranyl diphosphate + Diphosphate in the cytosol. Dimethylallyltranstransferase (EC 2.5.1.1), encoded by g.2673.peg.303 and unknown gene and g.2673.peg.303 and g.2673.peg.303.
- Geranyl diphosphate + Isopentenyl diphosphate → Farnesyl diphosphate + Diphosphate in the cytosol. Geranyltranstransferase (EC 2.5.1.10), encoded by (g.2673.peg.303 and unknown gene and g.2673.peg.303 and g.2673.peg.303) or g.2673.peg.303.
- Farnesyl diphosphate + Isopentenyl diphosphate → 2-trans,6-trans,10-trans-geranylgeranyl diphosphate(3-) + Diphosphate in the cytosol. Farnesyltranstransferase (EC 2.5.1.29), encoded by g.2673.peg.303.
- Farnesyl diphosphate + Isopentenyl diphosphate → Diphosphate + trans,trans,cis-Geranylgeranyl diphosphate in the cytosol. Farnesyltranstransferase (Trans, Trans, Cis-Geranylgeranyl Diphosphate-Generating) (EC 2.5.1.-), encoded by g.2673.peg.2337.

Genes: g.2673.peg.303, g.2673.peg.2337

Subsystem: Cholesterol metabolism